A KEGG organism pathway
Organism: Enhydra lutris kenyoni (northern sea otter) (Eukaryotes > Animals > Mammals > Carnivora)
Projected from a reference pathway through KEGG orthologs, so not all of it need apply to this organism.

Interactions and regulation (reference wiring, genes placed by orthology):
The complex of WASF1 + 111159996 [ABI2] + BRK1 + 111143691 [NCKAP1]/111157715 [NCKAP1] + 111140821 [CYFIP]/111161911 [CYFIP] activates ACTR3 group (ACTR3, ACTR3B, ACTR2, 111146006 [ARPC5], 111150789 [ARPC5], 111143772 [ARPC4], 111156515 [ARPC3], 111156780 [ARPC3], 111145545 [ARPC1A_B], 111145659 [ARPC1A_B], 111144070 [ARPC2]).
ACTR3 group activates 111145734 [ACTB_G1]/111160249 [ACTB_G1].
111152110 [WNT16] group (111152110 [WNT16], 111154909 [WNT4], 111158015 [WNT1], 111143458 [WNT2], 111152038 [WNT2], 111139433 [WNT3], 111158156 [WNT3], 111144172 [WNT5], 111159795 [WNT5], 111145739 [WNT6], 111157688 [WNT7], 111159004 [WNT7], 111141267 [WNT8], 111145241 [WNT8], 111144711 [WNT10], 111157990 [WNT10], 111159478 [WNT11], 111139428 [WNT9], 111158202 [WNT9]) activates the complex of 111142027 [LRP5_6]/111149489 [LRP5_6] + 111146438 [FZD9_10] group (111146438 [FZD9_10], 111156537 [FZD9_10], 111158141 [FZD2], 111143924 [FZD5_8], 111155536 [FZD5_8], 111156239 [FZD3], 111141425 [FZD1_7], 111147325 [FZD1_7], 111154467 [FZD4], 111146642 [FZD6]).
The complex of 111142027 [LRP5_6]/111149489 [LRP5_6] + 111146438 [FZD9_10] group activates 111148907 [DVL] group (111148907 [DVL], 111149303 [DVL], 111154625 [DVL], 111161117 [DVL]).
111148907 [DVL] group inhibits the complex of 111149921 [GSK3B] + 111156118 [AXIN1]/111158088 [AXIN2] + APC/APC2.
111142447 [CDH2] group (111142447 [CDH2], 111153061 [CDH3], 111141492 [CDH4], 111152834 [CDH5], 111154245 [CDH7], 111157364 [CDH8], 111153435 [CDH10], 111152935 [CDH11], 111153436 [CDH12], 111152768 [CDH13], 111152999 [CDH15], 111152884 [CDH16], 111146661 [CDH17], 111153431 [CDH18], 111154248 [CDH20], 111154252 [CDH19], 111141498 [CDH26], 111144669 [CDH23], 111141776 [CDH22], 111152800 [CDH1], 111152817 [CDH1]) dissociates from 111149671 [CTNND1]/111153440 [CTNND2] and 111159001 [CTNNB1].
111149671 [CTNND1]/111153440 [CTNND2] activates 111142837 [VAV]/111146429 [VAV]/111161665 [VAV].
111149671 [CTNND1]/111153440 [CTNND2] inhibits 111144026 [RHOA].
111142837 [VAV]/111146429 [VAV]/111161665 [VAV] activates 111154823 [CDC42] and 111145636 [RAC1]/111157484 [RAC2]/111160304 [RAC3].
111144026 [RHOA] activates 111142435 [ROCK1]/111154090 [ROCK2].
111142435 [ROCK1]/111154090 [ROCK2] indirectly activates CHUK/IKBKG/111144397 [IKBKB].
CHUK/IKBKG/111144397 [IKBKB] activates 111140276 [NFKBIA] by phosphorylation.
111140276 [NFKBIA] dissociates from the complex of 111153611 [NFKB1] + 111149956 [RELA].
111159001 [CTNNB1] indirectly activates 111159001 [CTNNB1].
111159001 [CTNNB1] dissociates from 111140819 [CTNNA]/111144805 [CTNNA]/111148019 [CTNNA].
111159001 [CTNNB1] activates the complex of 111154120 [LEF1] group (111154120 [LEF1], 111141244 [TCF7], 111145217 [TCF7L2], 111148131 [TCF7L1]) + CREBBP/EP300.
111140819 [CTNNA]/111144805 [CTNNA]/111148019 [CTNNA] inhibits CHUK/IKBKG/111144397 [IKBKB].
111149921 [GSK3B] inhibits 111159001 [CTNNB1] by phosphorylation.
111140473 [PCDHA] group (111140473 [PCDHA], 111141033 [PCDHA], 111141052 [PCDHA], 111141133 [PCDHA]) inhibits 111153692 [PTK2B] and 111146744 [PTK2].
111153692 [PTK2B] inhibits 111145636 [RAC1]/111157484 [RAC2]/111160304 [RAC3].
111153692 [PTK2B] inhibits 111149921 [GSK3B] by phosphorylation.
111145636 [RAC1]/111157484 [RAC2]/111160304 [RAC3] activates WASF1.
111156118 [AXIN1]/111158088 [AXIN2] activates the complex of 111149921 [GSK3B] + APC/APC2 + 111140875 [CSNK1A].
111151628 [PPP1R1B] inhibits 111139288 [PPP1C] group (111139288 [PPP1C], 111144767 [PPP1C], 111149674 [PPP1C], 111156372 [PPP1C]).
111142447 [CDH2] group binds 111159001 [CTNNB1], JUP and 111149671 [CTNND1]/111153440 [CTNND2].
111142447 [CDH2] group activates 111157042 [EGFR]/111151268 [ERBB2], 111144420 [FGFR1], 111151956 [MET], FLT4/111149192 [KDR], 111152643 [IGF1R] and 111148924 [PDGFRA]/111140848 [PDGFRB].
111149671 [CTNND1]/111153440 [CTNND2] activates 111160649 [ARHGAP35].
111160649 [ARHGAP35] inhibits 111144026 [RHOA].
JUP binds 111140819 [CTNNA]/111144805 [CTNNA]/111148019 [CTNNA].
111140819 [CTNNA]/111144805 [CTNNA]/111148019 [CTNNA] binds LIMD1/WTIP/111139123 [AJUBA], 111145734 [ACTB_G1]/111160249 [ACTB_G1] and TJP1 group (TJP1, 111139049 [FMN1], 111158727 [AF6], 111157973 [LIMA1], 111145183 [VCL], 111148595 [ACTN1_4], 111161418 [ACTN1_4]).
111140819 [CTNNA]/111144805 [CTNNA]/111148019 [CTNNA] activates the complex of 111141103 [WWC1] + NF2.
LIMD1/WTIP/111139123 [AJUBA] indirectly activates the complex of 111159736 [TEAD]/111160601 [TEAD] + YAP1/111148215 [WWTR1].
LIMD1/WTIP/111139123 [AJUBA] inhibits the complex of 111147624 [LATS1_2]/111159897 [LATS1_2] + 111148126 [MOB1]/111149234 [MOB1].
The complex of 111147624 [LATS1_2]/111159897 [LATS1_2] + 111148126 [MOB1]/111149234 [MOB1] inhibits the complex of 111159736 [TEAD]/111160601 [TEAD] + YAP1/111148215 [WWTR1] by phosphorylation.
TJP1 group binds 111145734 [ACTB_G1]/111160249 [ACTB_G1].
111159001 [CTNNB1] binds 111140819 [CTNNA]/111144805 [CTNNA]/111148019 [CTNNA].
111141103 [WWC1] activates the complex of 111147624 [LATS1_2]/111159897 [LATS1_2] + 111148126 [MOB1]/111149234 [MOB1].
NF2 activates the complex of 111161298 [SAV1] + 111146471 [STK3].
The complex of 111161298 [SAV1] + 111146471 [STK3] activates 111147624 [LATS1_2]/111159897 [LATS1_2] by phosphorylation.
111147021 [PCDHD1]/111149292 [PCDHD1]/111156923 [PCDHD1] inhibits 111139288 [PPP1C] group and 111159001 [CTNNB1].
111146857 [PCDH12_17_18]/111147087 [PCDH12_17_18]/111159219 [PCDH19] indirectly activates the complex of 111149921 [GSK3B] + APC/APC2 + 111140875 [CSNK1A].
111146857 [PCDH12_17_18]/111147087 [PCDH12_17_18] activates 111151808 [TAO]/111156378 [TAO]/111162231 [TAO].
111146857 [PCDH12_17_18]/111147087 [PCDH12_17_18] binds 111142447 [CDH2]/111152935 [CDH11].
111151808 [TAO]/111156378 [TAO]/111162231 [TAO] activates 111139240 [MAP2K3] by phosphorylation.
111139240 [MAP2K3] activates 111152183 [P38] group (111152183 [P38], 111152267 [P38], 111157625 [P38], 111157628 [P38]) by phosphorylation.
111152183 [P38] group activates the complex of 111142447 [CDH2] + 111146857 [PCDH12_17_18]/111147087 [PCDH12_17_18] + 111151808 [TAO]/111156378 [TAO]/111162231 [TAO].
111157042 [EGFR]/111151268 [ERBB2] indirectly activates 111159398 [RRAS2] group (111159398 [RRAS2], 111155011 [MRAS], 111140316 [HRAS], 111159984 [KRAS], 111143238 [NRAS], 111160680 [RRAS]).
111159398 [RRAS2] group activates 111144322 [RAF1].
111144322 [RAF1] activates 111153158 [MAP2K1]/111161815 [MAP2K2] by phosphorylation.
111153158 [MAP2K1]/111161815 [MAP2K2] activates 111142759 [ERK]/111162236 [ERK] by phosphorylation.
111146857 [PCDH12_17_18]/111147087 [PCDH12_17_18] binds 111142447 [CDH2] and the complex of WASF1 + 111159996 [ABI2] + BRK1 + 111143691 [NCKAP1]/111157715 [NCKAP1] + 111140821 [CYFIP]/111161911 [CYFIP].
The complex of WASF1 + 111159996 [ABI2] + BRK1 + 111143691 [NCKAP1]/111157715 [NCKAP1] + 111140821 [CYFIP]/111161911 [CYFIP] activates ACTR3 group.
111145734 [ACTB_G1]/111160249 [ACTB_G1] indirectly activates 111142447 [CDH2] and GABRR3 group (GABRR3, GABRR2, GABRA3, GABRA1, GABRA6, GABRA2, GABRA4, GABRA5, GABRB2, GABRB1, GABRB3, GABRD, GABRE, GABRG2, GABRG1, GABRG3, GABRP, GABRQ, 111158823 [GABRR]).
111146857 [PCDH12_17_18]/111147087 [PCDH12_17_18]/111159219 [PCDH19] binds GABRR3 group and the complex of WASF1 + 111159996 [ABI2] + BRK1 + 111143691 [NCKAP1]/111157715 [NCKAP1] + 111140821 [CYFIP]/111161911 [CYFIP].
111142636 [DSG1] binds 111156877 [ERBIN].
111156877 [ERBIN] inhibits SHOC2.
SHOC2 activates 111159398 [RRAS2] group.
111142623 [DSG3] binds 111151134 [PKP1].
111151134 [PKP1] inhibits the complex of 111141382 [YWHAB_Q_Z] group (111141382 [YWHAB_Q_Z], 111146608 [YWHAB_Q_Z], 111154124 [YWHAB_Q_Z], 111151387 [YWHAE], 111146124 [YWHAG_H], 111160059 [YWHAG_H]) + YAP1/111148215 [WWTR1].
111161331 [PKP2] indirectly activates YAP1/111148215 [WWTR1].
111144760 [PCDH15] binds 111144669 [CDH23].
111144669 [CDH23] binds USH1G/111149942 [USH1C].
USH1G/111149942 [USH1C] binds 111151265 [MYO1] group (111151265 [MYO1], 111151444 [MYO1], 111153190 [MYO1], 111156492 [MYO1], 111156998 [MYO1], 111160183 [MYO1], 111160816 [MYO1], 111161642 [MYO1], 111140077 [MYO7A]).
111144669 [CDH23] binds 111144760 [PCDH15].
111144760 [PCDH15] binds the complex of 111144218 [LHFPL] group (111144218 [LHFPL], 111148388 [LHFPL], 111152458 [LHFPL], 111155295 [LHFPL], 111158556 [LHFPL], 111160984 [LHFPL]) + 111144362 [TMIE] + TMC4 group (TMC4, 111141888 [TMC], 111152711 [TMC], 111153626 [TMC], 111156129 [TMC], 111156177 [TMC], 111160323 [TMC], 111160324 [TMC]) + 111152605 [CIB2].
111152110 [WNT16] group activates the complex of 111142027 [LRP5_6]/111149489 [LRP5_6] + 111146438 [FZD9_10] group.
The complex of 111142027 [LRP5_6]/111149489 [LRP5_6] + 111146438 [FZD9_10] group indirectly activates 111159001 [CTNNB1].
111159001 [CTNNB1] activates the complex of 111154120 [LEF1] group + CREBBP/EP300.
The complex of 111142720 [DSG4] group (111142720 [DSG4], 111142636 [DSG1], 111142408 [DSG2], 111142623 [DSG3]) + 111142564 [DSC1]/111142491 [DSC2]/111142719 [DSC3] binds the complex of 111150065 [PKP3]/111151134 [PKP1]/111161331 [PKP2] + DSP + JUP.
The complex of 111142720 [DSG4] group + 111142564 [DSC1]/111142491 [DSC2]/111142719 [DSC3] indirectly activates 111147558 [GJA1]/111150445 [GJA1] and SCN1B group (SCN1B, SCN2B, SCN4B, 111153841 [SCN3B], 111159034 [SCN5A]).
The complex of 111150065 [PKP3]/111151134 [PKP1]/111161331 [PKP2] + DSP + JUP binds 111151256 [KRT1] group (111151256 [KRT1], 111151257 [KRT1], 111151266 [KRT1], 111151277 [KRT1], 111151278 [KRT1], 111151282 [KRT1], 111151283 [KRT1], 111151301 [KRT1], 111151303 [KRT1], 111151304 [KRT1], 111151313 [KRT1], 111151314 [KRT1], 111151334 [KRT1], 111151355 [KRT1], 111151360 [KRT1], 111151367 [KRT1], 111151400 [KRT1], 111151402 [KRT1], 111151424 [KRT1], 111151443 [KRT1], 111151485 [KRT1], 111151486 [KRT1], 111151487 [KRT1], 111151494 [KRT1], 111151540 [KRT1], 111151721 [KRT1], 111151812 [KRT1], 111157876 [KRT1], 111140485 [KRT2], 111157718 [KRT2], 111157719 [KRT2], 111157720 [KRT2], 111157721 [KRT2], 111157753 [KRT2], 111157757 [KRT2], 111157758 [KRT2], 111157782 [KRT2], 111157784 [KRT2], 111157796 [KRT2], 111157797 [KRT2], 111157798 [KRT2], 111157799 [KRT2], 111157800 [KRT2], 111157803 [KRT2], 111157804 [KRT2], 111157809 [KRT2], 111157811 [KRT2], 111157812 [KRT2], 111157813 [KRT2], 111157820 [KRT2], 111157827 [KRT2], 111157833 [KRT2], 111157835 [KRT2], 111157837 [KRT2], 111157838 [KRT2], 111157865 [KRT2], 111157969 [KRT2], 111153536 [DES], 111155495 [VIM]).
JUP inhibits 111159001 [CTNNB1].
111157779 [DCHS1_2] binds 111156127 [FAT4].
111156127 [FAT4] binds the complex of 111156614 [MPDZ] + PALS1 and 111159799 [DRPLA]/111154621 [RERE].
111143830 [CELSR3]/111143023 [CELSR2]/111157611 [CELSR1] binds the complex of 111143830 [CELSR3]/111143023 [CELSR2]/111157611 [CELSR1] + 111138982 [VANGL]/111143060 [VANGL].
111141105 [FAT1_3]/111144511 [FAT1_3]/111154480 [FAT1_3] binds 111159799 [DRPLA]/111154621 [RERE], BRK1 group (BRK1, WASF1, 111159996 [ABI2], 111143691 [NCKAP1], 111157715 [NCKAP1], 111140821 [CYFIP], 111161911 [CYFIP]) and ENAH/VASP/111148488 [EVL].
111138982 [VANGL]/111143060 [VANGL] activates 111144176 [PRICKLE] group (111144176 [PRICKLE], 111147830 [PRICKLE], 111150457 [PRICKLE], 111157888 [PRICKLE]).
111144172 [WNT5]/111159795 [WNT5]/111159478 [WNT11] activates the complex of 111143830 [CELSR3]/111143023 [CELSR2]/111157611 [CELSR1] + 111146438 [FZD9_10] group.
The complex of 111143830 [CELSR3]/111143023 [CELSR2]/111157611 [CELSR1] + 111146438 [FZD9_10] group activates the complex of 111148907 [DVL] group + 111158811 [ANKRD6].
The complex of 111148907 [DVL] group + 111158811 [ANKRD6] activates 111140235 [DAAM]/111147685 [DAAM].
The complex of 111148907 [DVL] group + 111158811 [ANKRD6] indirectly activates 111145636 [RAC1]/111157484 [RAC2]/111160304 [RAC3].
111140235 [DAAM]/111147685 [DAAM] dissociates from 111144026 [RHOA].
111144026 [RHOA] indirectly activates 111144860 [JNK]/111154016 [JNK]/111158897 [JNK].
111145636 [RAC1]/111157484 [RAC2]/111160304 [RAC3] indirectly activates 111144860 [JNK]/111154016 [JNK]/111158897 [JNK].

Genes:
111143458: wingless-type MMTV integration site family, member 2 [K00182]
111152038: wingless-type MMTV integration site family, member 2 [K00182]
111139433: wingless-type MMTV integration site family, member 3 [K00312]
111158156: wingless-type MMTV integration site family, member 3 [K00312]
111154909: wingless-type MMTV integration site family, member 4 [K00408]
111144172: wingless-type MMTV integration site family, member 5 [K00444]
111159795: wingless-type MMTV integration site family, member 5 [K00444]
111145739: wingless-type MMTV integration site family, member 6 [K00445]
111157688: wingless-type MMTV integration site family, member 7 [K00572]
111159004: wingless-type MMTV integration site family, member 7 [K00572]
111141267: wingless-type MMTV integration site family, member 8 [K00714]
111145241: wingless-type MMTV integration site family, member 8 [K00714]
111139428: wingless-type MMTV integration site family, member 9 [K01064]
111158202: wingless-type MMTV integration site family, member 9 [K01064]
111144711: wingless-type MMTV integration site family, member 10 [K01357]
111157990: wingless-type MMTV integration site family, member 10 [K01357]
111159478: wingless-type MMTV integration site family, member 11 [K01384]
111152110: wingless-type MMTV integration site family, member 16 [K01558]
APC (111148270): adenomatous polyposis coli protein isoform X1 [K02085]
APC2 (111161627): adenomatous polyposis coli protein 2 isoform X1 [K02085]
111159001: catenin beta 1 [K02105]
111156118: axin 1 [K02157]
111158141: frizzled 2 [K02235]
111156239: frizzled 3 [K02329]
111148907: segment polarity protein dishevelled [K02353]
111149303: segment polarity protein dishevelled [K02353]
111154625: segment polarity protein dishevelled [K02353]
111161117: segment polarity protein dishevelled [K02353]
111154467: frizzled 4 [K02354]
111143924: frizzled 5/8 [K02375]
111155536: frizzled 5/8 [K02375]
111146642: frizzled 6 [K02376]
111141425: frizzled 1/7 [K02432]
111147325: frizzled 1/7 [K02432]
111153611: nuclear factor NF-kappa-B p105 subunit [K02580]
111141244: transcription factor 7 [K02620]
111140316: GTPase HRas isoform X1 [K02833]
111146438: frizzled 9/10 [K02842]
111156537: frizzled 9/10 [K02842]
111142027: low density lipoprotein receptor-related protein 5/6 [K03068]
111149489: low density lipoprotein receptor-related protein 5/6 [K03068]
111149921: glycogen synthase kinase-3 beta isoform X1 [K03083; EC 2.7.11.26]
111158015: wingless-type MMTV integration site family, member 1 [K03209]
111157042: epidermal growth factor receptor isoform X1 [K04361; EC 2.7.10.1]
111144420: fibroblast growth factor receptor 1 isoform X1 [K04362; EC 2.7.10.1]
111148924: platelet-derived growth factor receptor alpha isoform X1 [K04363; EC 2.7.10.1]
111144322: RAF proto-oncogene serine/threonine-protein kinase isoform X1 [K04366; EC 2.7.11.1]
111153158: dual specificity mitogen-activated protein kinase kinase 1 [K04368; EC 2.7.12.2]
111161815: dual specificity mitogen-activated protein kinase kinase 2 [K04369; EC 2.7.12.2]
111142759: mitogen-activated protein kinase 1 [K04371; EC 2.7.11.24]
111162236: LOW QUALITY PROTEIN: mitogen-activated protein kinase 3 [K04371; EC 2.7.11.24]
111158088: axin-2 isoform X1 [K04385]
111145636: ras-related C3 botulinum toxin substrate 1 isoform X1 [K04392]
111154823: cell division control protein 42 homolog isoform X1 [K04393]
111146471: serine/threonine-protein kinase 3 isoform X1 [K04412]
111151808: serine/threonine-protein kinase TAO1 [K04429; EC 2.7.11.1]
111156378: serine/threonine-protein kinase TAO3 [K04429; EC 2.7.11.1]
111162231: serine/threonine-protein kinase TAO2 isoform X1 [K04429; EC 2.7.11.1]
111139240: dual specificity mitogen-activated protein kinase kinase 3 [K04432; EC 2.7.12.2]
111144860: mitogen-activated protein kinase 8 [K04440; EC 2.7.11.24]
111154016: mitogen-activated protein kinase 10 isoform X1 [K04440; EC 2.7.11.24]
111158897: mitogen-activated protein kinase 9 isoform X1 [K04440; EC 2.7.11.24]
111152183: mitogen-activated protein kinase 14 isoform X1 [K04441; EC 2.7.11.24]
111152267: mitogen-activated protein kinase 13 [K04441; EC 2.7.11.24]
111157625: mitogen-activated protein kinase 11 isoform X1 [K04441; EC 2.7.11.24]
111157628: mitogen-activated protein kinase 12 isoform X1 [K04441; EC 2.7.11.24]
CHUK (111144921): inhibitor of nuclear factor kappa-B kinase subunit alpha isoform X1 [K04467; EC 2.7.11.10]
111148131: transcription factor 7-like 1 [K04490]
111145217: transcription factor 7-like 2 [K04491]
111154120: lymphoid enhancer-binding factor 1 [K04492]
CREBBP (111156131): LOW QUALITY PROTEIN: CREB-binding protein [K04498; EC 2.3.1.48]
EP300 (111157665): histone acetyltransferase p300 [K04498; EC 2.3.1.48]
111148789: presenilin-1 isoform X1 [K04505; EC 3.4.23.-]
111138982: vang-like [K04510]
111143060: vang-like [K04510]
111144176: prickle [K04511]
111147830: prickle [K04511]
111150457: prickle [K04511]
111157888: prickle [K04511]
111140235: disheveled-associated activator of morphogenesis 1 isoform X1 [K04512]
111147685: disheveled-associated activator of morphogenesis 2 isoform X1 [K04512]
111144026: transforming protein RhoA isoform X1 [K04513]
111142435: rho-associated protein kinase 1 isoform X1 [K04514; EC 2.7.11.39]
111150660: presenilin-2 isoform X1 [K04522; EC 3.4.23.-]
111157611: cadherin EGF LAG seven-pass G-type receptor 1 isoform X1 [K04600]
111143023: cadherin EGF LAG seven-pass G-type receptor 2 isoform X1 [K04601]
111143830: cadherin EGF LAG seven-pass G-type receptor 3 [K04602]
111140276: NF-kappa-B inhibitor alpha [K04734]
111149956: transcription factor p65 [K04735]
111159034: voltage-gated sodium channel type V alpha [K04838]
SCN1B (111161469): voltage-gated sodium channel type I beta [K04845]
SCN2B (111153775): voltage-gated sodium channel type II beta [K04846]
111153841: voltage-gated sodium channel type III beta [K04847]
SCN4B (111153772): voltage-gated sodium channel type IV beta [K04848]
111151268: receptor tyrosine-protein kinase erbB-2 isoform X1 [K05083; EC 2.7.10.1]
111152643: insulin-like growth factor 1 receptor [K05087; EC 2.7.10.1]
111140848: platelet-derived growth factor receptor beta isoform X1 [K05089; EC 2.7.10.1]
FLT4 (111158898): vascular endothelial growth factor receptor 3 isoform X1 [K05097; EC 2.7.10.1]
111149192: vascular endothelial growth factor receptor 2 [K05098; EC 2.7.10.1]
111151956: hepatocyte growth factor receptor [K05099; EC 2.7.10.1]
RYK (111154966): tyrosine-protein kinase RYK [K05128; EC 2.7.10.1]
GABRA3 (111139171): gamma-aminobutyric acid receptor subunit alpha-3 [K05175]
GABRA1 (111141067): gamma-aminobutyric acid receptor subunit alpha-1 [K05175]
GABRA6 (111141113): gamma-aminobutyric acid receptor subunit alpha-6 [K05175]
GABRA2 (111149113): gamma-aminobutyric acid receptor subunit alpha-2 [K05175]
GABRA4 (111149120): gamma-aminobutyric acid receptor subunit alpha-4 isoform X1 [K05175]
GABRA5 (111161924): gamma-aminobutyric acid receptor subunit alpha-5 [K05175]
GABRB2 (111141129): LOW QUALITY PROTEIN: gamma-aminobutyric acid receptor subunit beta-2 [K05181]
GABRB1 (111149058): gamma-aminobutyric acid receptor subunit beta-1 isoform X1 [K05181]
GABRB3 (111161915): gamma-aminobutyric acid receptor subunit beta-3 isoform X1 [K05181]
GABRD (111154882): gamma-aminobutyric acid receptor subunit delta [K05184]
GABRE (111139198): gamma-aminobutyric acid receptor subunit epsilon [K05185]
GABRG2 (111141021): gamma-aminobutyric acid receptor subunit gamma-2 isoform X1 [K05186]
GABRG1 (111149188): gamma-aminobutyric acid receptor subunit gamma-1 [K05186]
GABRG3 (111161925): gamma-aminobutyric acid receptor subunit gamma-3 [K05186]
GABRP (111141225): gamma-aminobutyric acid receptor subunit pi isoform X1 [K05189]
GABRR3 (111151629): gamma-aminobutyric acid receptor subunit rho-3 [K05190]
GABRR2 (111158815): gamma-aminobutyric acid receptor subunit rho-2 [K05190]
111158823: gamma-aminobutyric acid receptor subunit rho-1 isoform X1 [K05190]
GABRQ (111139218): gamma-aminobutyric acid receptor subunit theta [K05192]
111159799: atrophin-1 (dentatorubral-pallidoluysian atrophy protein) [K05626]
111154621: arginine-glutamic acid dipeptide repeats protein [K05628]
111152800: LOW QUALITY PROTEIN: cadherin-1-like [K05689]
111152817: cadherin-1 isoform X1 [K05689]
111149671: catenin (cadherin-associated protein), delta 1 [K05690]
111140819: catenin alpha-1 [K05691]
111144805: catenin alpha-3 [K05691]
111148019: catenin alpha-2 isoform X1 [K05691]
111145734: actin, cytoplasmic 1 [K05692]
111160249: actin, cytoplasmic 2 [K05692]
111148595: alpha-actinin-1 isoform X1 [K05699]
111161418: alpha-actinin-4 isoform X1 [K05699]
111145183: vinculin isoform X1 [K05700]
TJP1 (111152592): tight junction protein ZO-1 isoform X1 [K05701]
111158727: afadin [K05702]
111146744: focal adhesion kinase 1 isoform X1 [K05725; EC 2.7.10.2]
111142837: guanine nucleotide exchange factor VAV [K05730]
111146429: guanine nucleotide exchange factor VAV [K05730]
111161665: guanine nucleotide exchange factor VAV [K05730]
111160649: glucocorticoid receptor DNA-binding factor 1 [K05732]
ENAH (111150887): enabled [K05746]
111140821: cytoplasmic FMR1 interacting protein [K05749]
111161911: cytoplasmic FMR1 interacting protein [K05749]
111143691: NCK-associated protein 1 [K05750]
111157715: NCK-associated protein 1 [K05750]
111159996: abl interactor 2 [K05751]
BRK1 (111144015): chromosome 3 open reading frame 10 [K05752]
WASF1 (111158284): WAS protein family, member 1 [K05753]
111146006: actin related protein 2/3 complex, subunit 5 [K05754]
111150789: actin related protein 2/3 complex, subunit 5 [K05754]
111143772: actin related protein 2/3 complex, subunit 4 [K05755]
111156515: actin related protein 2/3 complex, subunit 3 [K05756]
111156780: actin related protein 2/3 complex, subunit 3 [K05756]
111145545: actin related protein 2/3 complex, subunit 1A/1B [K05757]
111145659: actin related protein 2/3 complex, subunit 1A/1B [K05757]
111144070: actin related protein 2/3 complex, subunit 2 [K05758]
111153692: protein-tyrosine kinase 2-beta isoform X1 [K05871; EC 2.7.10.2]
PALS1 (111148772): MAGUK p55 subfamily member 5 [K06091]
111156614: multiple PDZ domain protein [K06095]
PSENEN (111161372): presenilin enhancer 2 [K06170]
111138884: nicastrin [K06171]
APH1B (111153322): gamma-secretase subunit APH-1 [K06172]
APH1A (111162023): gamma-secretase subunit APH-1 [K06172]
111139288: serine/threonine-protein phosphatase PP1-beta catalytic subunit [K06269; EC 3.1.3.16]
111144767: LOW QUALITY PROTEIN: serine/threonine-protein phosphatase PP1-gamma catalytic subunit-like [K06269; EC 3.1.3.16]
111149674: serine/threonine-protein phosphatase PP1-alpha catalytic subunit isoform X1 [K06269; EC 3.1.3.16]
111156372: serine/threonine-protein phosphatase PP1-gamma catalytic subunit isoform X1 [K06269; EC 3.1.3.16]
VASP (111160553): vasodilator-stimulated phosphoprotein isoform X1 [K06274]
111152834: cadherin 5, type 2, VE-cadherin [K06533]
111151387: 14-3-3 protein epsilon [K06630]
111148126: MOB kinase activator 1A isoform X1 [K06685]
111149234: MOB kinase activator 1B isoform X1 [K06685]
111153288: disintegrin and metalloproteinase domain-containing protein 10 isoform X1 [K06704; EC 3.4.24.81]
111142447: cadherin-2 [K06736]
111153061: cadherin 3, type 1, P-cadherin [K06796]
111141492: cadherin 4, type 1, R-cadherin [K06797]
111154245: cadherin 7, type 2 [K06799]
111157364: cadherin 8, type 2 [K06800]
111153435: cadherin 10, type 2, T2-cadherin [K06802]
111152935: cadherin 11, type 2, OB-cadherin [K06803]
111153436: cadherin 12, type 2, N-cadherin 2 [K06804]
111153431: cadherin 18, type 2 [K06805]
111154252: cadherin 19, type 2 [K06806]
111154248: cadherin 20, type 2 [K06807]
111152768: cadherin-13 [K06808]
111152999: cadherin 15, M-cadherin [K06809]
111152884: cadherin 16, KSP-cadherin [K06810]
111146661: cadherin 17, LI cadherin [K06811]
111141776: cadherin 22 [K06812]
111144669: cadherin 23 [K06813]
111144397: inhibitor of nuclear factor kappa-B kinase subunit beta isoform X1 [K07209; EC 2.7.11.10]
IKBKG (111139191): NF-kappa-B essential modulator [K07210]
111147558: gap junction alpha-1 protein [K07372]
111150445: gap junction alpha-1 protein-like [K07372]
111142636: desmoglein 1 [K07596]
111142408: desmoglein 2 [K07597]
111142623: desmoglein 3 [K07598]
111142720: desmoglein 4 [K07599]
111142564: desmocollin 1 [K07600]
111142491: desmocollin-2 [K07601]
111142719: desmocollin 3 [K07602]
111151256: keratin, type I cytoskeletal 10 isoform X1 [K07604]
111151257: keratin, type I cytoskeletal 12 [K07604]
111151266: keratin, type I cuticular Ha7-like [K07604]
111151277: keratin, type I cytoskeletal 40 [K07604]
111151278: keratin, type I cuticular Ha1 isoform X1 [K07604]
111151282: keratin, type I cuticular Ha4-like [K07604]
111151283: keratin, type I cuticular Ha1 [K07604]
111151301: keratin, type I cytoskeletal 14 [K07604]
111151303: keratin, type I cytoskeletal 16 [K07604]
111151304: keratin, type I cytoskeletal 17 [K07604]
111151313: keratin, type I cytoskeletal 15 isoform X1 [K07604]
111151314: keratin, type I cytoskeletal 13 [K07604]
111151334: keratin, type I cytoskeletal 24 isoform X1 [K07604]
111151355: keratin, type I cytoskeletal 42 [K07604]
111151360: keratin, type I cuticular Ha6 [K07604]
111151367: keratin, type I cuticular Ha5 [K07604]
111151400: keratin, type I cytoskeletal 25 isoform X1 [K07604]
111151402: keratin, type I cuticular Ha2 [K07604]
111151424: keratin, type I cytoskeletal 27 [K07604]
111151443: keratin, type I cytoskeletal 28 isoform X1 [K07604]
111151485: keratin, type I cuticular Ha8-like [K07604]
111151486: keratin, type I cuticular Ha8-like [K07604]
111151487: keratin, type I cytoskeletal 9 [K07604]
111151494: keratin, type I cytoskeletal 26 [K07604]
111151540: keratin, type I cytoskeletal 39 [K07604]
111151721: keratin, type I cytoskeletal 23 isoform X1 [K07604]
111151812: keratin, type I cytoskeletal 20 [K07604]
111157876: keratin, type I cytoskeletal 18 [K07604]
111140485: keratin, type II cytoskeletal 6A [K07605]
111157718: keratin, type II cytoskeletal 7 [K07605]
111157719: keratin, type II cuticular Hb4 [K07605]
111157720: keratin, type II cuticular Hb5 isoform X1 [K07605]
111157721: keratin, type II cuticular Hb5-like [K07605]
111157753: keratin, type II cuticular Hb1-like [K07605]
111157757: keratin, type II cytoskeletal 3-like [K07605]
111157758: keratin, type II cytoskeletal 3-like [K07605]
111157782: keratin, type II cytoskeletal 5 [K07605]
111157784: keratin, type II cytoskeletal 3 isoform X1 [K07605]
111157796: keratin, type II cytoskeletal 1 [K07605]
111157797: keratin, type II cytoskeletal 72 isoform X1 [K07605]
111157798: keratin, type II cytoskeletal 74 [K07605]
111157799: keratin, type II cytoskeletal 73 [K07605]
111157800: keratin, type II cytoskeletal 2 epidermal [K07605]
111157803: keratin, type II cytoskeletal 2 oral-like isoform X1 [K07605]
111157804: keratin, type II cytoskeletal 8 [K07605]
111157809: keratin, type II cytoskeletal 1b-like [K07605]
111157811: keratin, type II cytoskeletal 5-like [K07605]
111157812: keratin, type II cytoskeletal 75 [K07605]
111157813: keratin, type II cytoskeletal 71 [K07605]
111157820: keratin, type II cuticular Hb2 [K07605]
111157827: keratin, type II cytoskeletal 4 isoform X1 [K07605]
111157833: keratin, type II cuticular Hb1 isoform X1 [K07605]
111157835: keratin, type II microfibrillar, component 7C [K07605]
111157837: keratin, type II cytoskeletal 79 [K07605]
111157838: keratin, type II cuticular Hb6 [K07605]
111157865: keratin, type II cytoskeletal 78 [K07605]
111157969: keratin, type II cytoskeletal 80 isoform X1 [K07605]
111155495: vimentin [K07606]
111153536: desmin [K07610]
111159984: GTPase KRas isoform X1 [K07827]
111143238: GTPase NRas [K07828]
111160680: ras-related protein R-Ras [K07829]
111159398: ras-related protein R-Ras2 isoform X1 [K07830]
111155011: ras-related protein M-Ras [K07831]
111157484: ras-related C3 botulinum toxin substrate 2 [K07860]
111160304: ras-related C3 botulinum toxin substrate 3 isoform X1 [K07861]
111147624: serine/threonine-protein kinase LATS1 [K08791; EC 2.7.11.1]
111159897: LOW QUALITY PROTEIN: serine/threonine-protein kinase LATS2 [K08791; EC 2.7.11.1]
111140875: casein kinase I isoform X1 [K08957; EC 2.7.11.1]
111159736: transcriptional enhancer factor TEF-3 [K09448]
111160601: LOW QUALITY PROTEIN: transcriptional enhancer factor TEF-4 [K09448]
JUP (111151683): junction plakoglobin [K10056]
111151265: unconventional myosin-Ic isoform X1 [K10356]
111151444: unconventional myosin-Id [K10356]
111153190: unconventional myosin-Ie [K10356]
111156492: unconventional myosin-Ih [K10356]
111156998: unconventional myosin-Ig [K10356]
111160183: unconventional myosin-Ia [K10356]
111160816: unconventional myosin-Ib isoform X1 [K10356]
111161642: unconventional myosin-If [K10356]
111140077: myosin VIIa [K10359]
111139049: formin 1 [K10367]
DSP (111156714): desmoplakin isoform X1 [K10381]
111151134: plakophilin 1 [K10387]
111161331: plakophilin 2 [K12642]
111156877: erbb2-interacting protein [K12796]
111151628: protein phosphatase 1 regulatory subunit 1B [K15494]
111141382: 14-3-3 protein beta/alpha [K16197]
111146608: 14-3-3 protein zeta/delta [K16197]
111154124: 14-3-3 protein theta [K16197]
111146124: 14-3-3 protein gamma [K16198]
111160059: 14-3-3 protein eta [K16198]
111140473: protocadherin alpha-12-like [K16493]
111141033: protocadherin alpha-C1 [K16493]
111141052: protocadherin alpha-10-like [K16493]
111141133: protocadherin alpha-C2 isoform X1 [K16493]
111147021: protocadherin-9 [K16498]
111149292: protocadherin-7 isoform X1 [K16498]
111156923: protocadherin-1 [K16498]
111146857: LOW QUALITY PROTEIN: protocadherin-8-like [K16499]
111147087: protocadherin-8 isoform X1 [K16499]
111144760: protocadherin-15 [K16500]
111141105: protocadherin Fat 2 [K16506]
111144511: protocadherin Fat 1 [K16506]
111154480: protocadherin Fat 3 [K16506]
111157779: protocadherin-23 [K16507]
111156127: protocadherin Fat 4 [K16669]
111139123: LIM domain-containing protein ajuba isoform X1 [K16682]
LIMD1 (111144204): LIM domain-containing protein 1 [K16682]
WTIP (111161547): Wilms tumor protein 1-interacting protein [K16682]
NF2 (111160001): merlin [K16684]
111141103: protein KIBRA [K16685]
111161298: scaffold protein salvador [K16686]
YAP1 (111153716): transcriptional coactivator YAP1 [K16687]
111148215: WW domain-containing transcription regulator protein 1 [K16820]
ACTR2 (111147990): actin-related protein 2 isoform X1 [K17260]
111154090: rho-associated protein kinase 2 isoform X1 [K17388; EC 2.7.11.39]
ACTR3 (111142734): actin-related protein 3 [K18584]
ACTR3B (111154416): actin-related protein 3B isoform X1 [K18584]
SHOC2 (111144870): leucine-rich repeat protein SHOC-2 [K19613]
111158811: ankyrin repeat domain-containing protein 6 isoform X1 [K21435]
111149942: harmonin [K21877]
USH1G (111160460): Usher syndrome type-1G protein [K21878]
TMC4 (111139558): transmembrane channel-like protein 4 [K21988]
111141888: transmembrane channel-like protein 2 [K21988]
111152711: transmembrane channel-like protein 3 [K21988]
111153626: transmembrane channel-like protein 1 isoform X1 [K21988]
111156129: transmembrane channel-like protein 7 [K21988]
111156177: transmembrane channel-like protein 5 [K21988]
111160323: transmembrane channel-like protein 6 [K21988]
111160324: transmembrane channel-like protein 8 isoform X1 [K21988]
111141498: cadherin 26 [K22658]
111157973: LIM domain and actin-binding protein 1 [K23026]
111148488: Ena/VASP-like protein [K23487]
111153440: catenin delta-2 [K23491]
111152605: calcium and integrin-binding protein 2 [K23837]
111144218: lipoma HMGIC fusion partner-like 4 protein [K23893]
111148388: lipoma HMGIC fusion partner-like 2 protein [K23893]
111152458: tetraspan membrane protein of hair cell stereocilia [K23893]
111155295: lipoma HMGIC fusion partner-like 3 protein [K23893]
111158556: lipoma HMGIC fusion partner [K23893]
111160984: lipoma HMGIC fusion partner-like 1 protein [K23893]
111144362: transmembrane inner ear expressed protein [K23907]
111159219: protocadherin-19, delta 2 [K28837]
111150065: plakophilin 3 [K28841]

Name of this pathway: Cadherin signaling - Enhydra lutris kenyoni (northern sea otter)
KEGG pathway elk04519
